panAsp_v2 (panAsp-GEM): Betalain biosynthesis
Organism: Aspergillus oryzae
11 reactions.

reaction | equation | compartment | EC | gene rule | PMID
OtherAsp_R08829 | Dopaxanthin quinone <-> Betanidin | cytoplasm | - | - | -
OtherAsp_R08821 | 2-Carboxy-2,3-dihydro-5,6-dihydroxyindole + Betalamic acid <-> H2O + Betanidin | cytoplasm | - | - | -
OtherAsp_R08833 | Dopamine quinone -> 2-Descarboxy-cyclo-dopa | cytoplasm | - | - | -
OtherAsp_R08834 | Betalamic acid + 2-Descarboxy-cyclo-dopa -> H2O + 2-Descarboxy-betanidin | cytoplasm | - | - | -
OtherAsp_R08837 | 4,5-seco-Dopa -> H2O + Betalamic acid | cytoplasm | - | - | -
OtherAsp_R08818 | Betalamic acid + cyclo-Dopa-glucuronylglucoside <-> H2O + Amaranthin | cytoplasm | - | - | -
OtherAsp_R08820 | Betalamic acid + cyclo-Dopa 5-O-glucoside <-> H2O + Betanin | cytoplasm | - | - | -
OtherAsp_R08825 | L-tyrosine + Betalamic acid <-> H2O + Portulacaxanthin II | cytoplasm | - | - | -
OtherAsp_R08827 | L-dopa + Betalamic acid <-> H2O + Dopaxanthin | cytoplasm | - | - | -
OtherAsp_R08831 | 3-Methoxytyramine + Betalamic acid -> H2O + 3-Methoxytyramine-betaxanthin | cytoplasm | - | - | -
OtherAsp_R08835 | Dopamine + Betalamic acid <-> H2O + Miraxanthin-V | cytoplasm | - | - | -